Terpenoid backbone biosynthesis - Halocatena salina
KEGG pathway haad00900
Organism: Halocatena salina (Prokaryotes > Archaea > Methanobacteriota > Halocatena)
Genes are placed on KEGG's reference pathway by orthology. The organism may not use every step.
Class: Metabolism > Metabolism of terpenoids and polyketides

## C5 isoprenoid biosynthesis, mevalonate pathway, archaea (module M00849, complete in this genome)
1. Acetyl-CoA <=> Acetoacetyl-CoA. 2 Acetyl-CoA <=> CoA + Acetoacetyl-CoA (R00238, EC 2.3.1.9). Catalysed by acetyl-CoA C-acetyltransferase: MW046_01435, MW046_02010, MW046_04430.
2. Acetoacetyl-CoA + Acetyl-CoA => (S)-3-Hydroxy-3-methylglutaryl-CoA. (S)-3-Hydroxy-3-methylglutaryl-CoA + CoA <=> Acetyl-CoA + H2O + Acetoacetyl-CoA (R01978, EC 2.3.3.10). Catalysed by hydroxymethylglutaryl-CoA synthase: MW046_01440, MW046_09975.
3. (S)-3-Hydroxy-3-methylglutaryl-CoA => (R)-Mevalonate. (R)-Mevalonate + CoA + 2 NADP+ <=> (S)-3-Hydroxy-3-methylglutaryl-CoA + 2 NADPH + 2 H+ (R02082, EC 1.1.1.34). Catalysed by hydroxymethylglutaryl-CoA reductase (NADPH): hmgA (MW046_08125). Alternatively: (R)-Mevalonate + CoA + 2 NAD+ <=> (S)-3-Hydroxy-3-methylglutaryl-CoA + 2 NADH + 2 H+ (R02081, EC 1.1.1.88). Catalysed by hydroxymethylglutaryl-CoA reductase: MW046_15715.
4. (R)-Mevalonate => (R)-5-Phosphomevalonate. ATP + (R)-Mevalonate <=> ADP + (R)-5-Phosphomevalonate (R02245, EC 2.7.1.36). Catalysed by mevalonate kinase: mvk (MW046_02220).
5. (R)-5-Phosphomevalonate => trans-Anhydromevalonate 5-phosphate. Reaction R12894. No gene is listed for this step.
6. trans-Anhydromevalonate 5-phosphate => Isopentenyl phosphate. Reaction R12895. No gene is listed for this step.
Alternative to steps 5-6: (R)-5-Phosphomevalonate => Isopentenyl phosphate. (R)-5-Phosphomevalonate + ATP <=> Isopentenyl phosphate + ADP + Orthophosphate + CO2 (R10561, EC 4.1.1.99). Catalysed by phosphomevalonate decarboxylase: mvaD (MW046_05125).
7. From the product of step 3: (R)-Mevalonate => (R)-Mevalonate 3-phosphate. Reaction R10779. No gene is listed for this step.
8. (R)-Mevalonate 3-phosphate => (R)-Mevalonate 3,5-bisphosphate. Reaction R10780. No gene is listed for this step.
9. (R)-Mevalonate 3,5-bisphosphate => Isopentenyl phosphate. Reaction R10781. No gene is listed for this step.
10. Isopentenyl phosphate => Isopentenyl diphosphate. ATP + Isopentenyl phosphate <=> ADP + Isopentenyl diphosphate (R10093, EC 2.7.4.26). Catalysed by isopentenyl phosphate kinase: MW046_02225.
11. Isopentenyl diphosphate <=> Dimethylallyl diphosphate (R01123, EC 5.3.3.2). Catalysed by isopentenyl-diphosphate Delta-isomerase: fni (MW046_01670), MW046_11365.

## C10-C20 isoprenoid biosynthesis, bacteria (module M00364, complete in this genome)
1. Dimethylallyl diphosphate + Isopentenyl diphosphate => Geranyl diphosphate. Dimethylallyl diphosphate + Isopentenyl diphosphate <=> Diphosphate + Geranyl diphosphate (R01658, EC 2.5.1.1). Catalysed by geranylgeranyl diphosphate synthase, type I: MW046_03730, MW046_06905.
2. Geranyl diphosphate + Isopentenyl diphosphate => trans,trans-Farnesyl diphosphate. Geranyl diphosphate + Isopentenyl diphosphate <=> Diphosphate + trans,trans-Farnesyl diphosphate (R02003, EC 2.5.1.10). Catalysed by geranylgeranyl diphosphate synthase, type I: MW046_03730, MW046_06905.
3. trans,trans-Farnesyl diphosphate + Isopentenyl diphosphate => Geranylgeranyl diphosphate. trans,trans-Farnesyl diphosphate + Isopentenyl diphosphate <=> Diphosphate + Geranylgeranyl diphosphate (R02061, EC 2.5.1.29). Catalysed by geranylgeranyl diphosphate synthase, type I: MW046_03730, MW046_06905.

## Further reactions
trans,trans-Farnesyl diphosphate => di-trans,poly-cis-Undecaprenyl diphosphate. trans,trans-Farnesyl diphosphate + 8 Isopentenyl diphosphate <=> di-trans,poly-cis-Undecaprenyl diphosphate + 8 Diphosphate (R06447, EC 2.5.1.31). Catalysed by undecaprenyl diphosphate synthase: MW046_02280.
trans,trans-Farnesyl diphosphate => all-trans-Octaprenyl diphosphate. trans,trans-Farnesyl diphosphate + 5 Isopentenyl diphosphate <=> all-trans-Octaprenyl diphosphate + 5 Diphosphate (R09248, EC 2.5.1.90). Catalysed by octaprenyl-diphosphate synthase: MW046_04730.
Geranylgeranyl diphosphate => tritrans,heptacis-Undecaprenyl diphosphate. Geranylgeranyl diphosphate + 7 Isopentenyl diphosphate <=> 7 Diphosphate + tritrans,heptacis-Undecaprenyl diphosphate (R09730, EC 2.5.1.89). Catalysed by tritrans,polycis-undecaprenyl-diphosphate synthase [geranylgeranyl-diphosphate specific]: uppS (MW046_02285).

## Modules complete in this genome
C10-C20 isoprenoid biosynthesis, bacteria (M00364)
C10-C20 isoprenoid biosynthesis, archaea (M00365)
C5 isoprenoid biosynthesis, mevalonate pathway, archaea (M00849)
